LPS core biosynthesis in Phreatobacter aquaticus

Class: Bacterial outer membrane biogenesis. Proteins placed by automatic annotation (unreviewed entries).

Member: lipid IVA 3-deoxy-D-manno-octulosonic acid transferase (EC 2.4.99.12). Genes: E8L99_06655 (A0A4D7QFN2)
  lipid IVA (E. coli) + CMP-3-deoxy-beta-D-manno-octulosonate = alpha-Kdo-(2->6)-lipid IVA (E. coli) + CMP + H(+) [RHEA:28066]
